Pathway: Th17 cell differentiation - Phocoena sinus (vaquita)
KEGG pathway psiu04659
Organism: Phocoena sinus (vaquita) (Eukaryotes > Animals > Mammals > Artiodactyla)
Projected from a reference pathway through KEGG orthologs, so not all of it need apply to this organism.
Class: Organismal Systems > Immune system

## Interactions and regulation (reference wiring, genes placed by orthology)
* IL1B activates IL1R1/IL1RAP.
* IL1R1/IL1RAP indirectly activates MAPK12 group (MAPK12, MAPK11, MAPK13, MAPK14) and MTOR.
* MTOR indirectly induces expression of IRF4/116740513 [IRF4], RORC and RORA.
* MAPK12 group indirectly induces expression of IRF4/116740513 [IRF4], RORC and RORA.
* TGFB1 activates TGFBR1/TGFBR2.
* TGFBR1/TGFBR2 activates SMAD2/SMAD3/SMAD4.
* SMAD2/SMAD3/SMAD4 induces expression of RORC, RORA and IL23R/IL12RB1.
* IL21 activates the complex of JAK1/JAK3 + IL21R/IL2RG.
* IL6 activates the complex of JAK1/JAK2 + IL6R/IL6ST.
* IL23A activates the complex of JAK2 + TYK2 + IL23R/IL12RB1.
* IL21R/IL2RG activates STAT3.
* STAT3 induces expression of RORC, RORA, HIF1A, IL23R/IL12RB1, IL17A, IL17F, IL21 and IL22.
* IL6R/IL6ST activates STAT3.
* IL23R/IL12RB1 activates STAT3.
* CD4 binds LCK.
* LCK activates 116764531 [ZAP70].
* 116764531 [ZAP70] activates LAT.
* LAT activates PLCG1.
* LAT indirectly activates MAPK1/MAPK3, MAPK12 group and MAPK8/MAPK9/MAPK10.
* PLCG1 activates D-myo-Inositol 1,4,5-trisphosphate and Diacylglycerol.
* Diacylglycerol activates PRKCQ.
* MAPK12 group activates JUN by phosphorylation.
* MAPK1/MAPK3 activates FOS by phosphorylation.
* MAPK8/MAPK9/MAPK10 activates JUN by phosphorylation.
* Calcium cation activates PPP3CB group (PPP3CB, PPP3CA, PPP3CC, PPP3R2, PPP3R1).
* PPP3CB group activates NFATC2/NFATC1/NFATC3 by dephosphorylation.
* NFATC2/NFATC1/NFATC3 induces expression of IL17A, IL17F, IL21 and IL22.
* The complex of HSP90AA1/HSP90AB1/116750427 [HSP90A] + AHR indirectly activates IL17A, IL17F, IL21 and IL22.
* The complex of RORC + RORA induces expression of IL17A, IL17F, IL21 and IL22.
* The complex of CD3E + CD3G + CD3D + CD247 binds 116764531 [ZAP70].
* CHUK/IKBKB/IKBKG phosphorylates NFKBIB/NFKBIA/NFKBIE.
* IL4 activates the complex of JAK1/JAK3 + IL4R/IL2RG.
* IL4R/IL2RG activates STAT6.
* STAT6 induces expression of GATA3.
* GATA3 represses expression of RORC.
* IL27/EBI3 activates the complex of IL27RA + JAK1/JAK2 + TYK2.
* IFNG activates the complex of JAK1/JAK2 + IFNGR1/IFNGR2.
* IL27RA activates STAT1.
* STAT1 induces expression of TBX21.
* IFNGR1/IFNGR2 activates STAT1.
* TBX21 inhibits RUNX1.
* RUNX1 induces expression of RORC.
* SMAD2/SMAD3/SMAD4 induces expression of FOXP3.
* IL2 activates the complex of JAK1/JAK3 + IL2RA/IL2RB/IL2RG.
* Retinoate indirectly activates the complex of RARA + RXRA/RXRB/RXRG.
* The complex of RARA + RXRA/RXRB/RXRG induces expression of FOXP3.
* IL2RA/IL2RB/IL2RG activates STAT5B/116745691 [STAT5A].
* STAT5B/116745691 [STAT5A] induces expression of FOXP3.
* FOXP3 binds RUNX1.
* FOXP3 inhibits RORC.
* RORC induces expression of IL17A, IL17F, IL21 and IL22.

## Genes
* PLCG1 (116740089): 1-phosphatidylinositol 4,5-bisphosphate phosphodiesterase gamma-1 isoform X1 [K01116; EC 3.1.4.11]
* NFKB1 (116754222): nuclear factor NF-kappa-B p105 subunit isoform X1 [K02580]
* NFKBIB (116743662): NF-kappa-B inhibitor beta [K02581]
* HSP90AA1 (116749262): heat shock protein HSP 90-alpha [K04079]
* 116750427: LOW QUALITY PROTEIN: heat shock protein HSP 90-beta-like [K04079]
* HSP90AB1 (116761650): heat shock protein HSP 90-beta isoform X1 [K04079]
* PPP3CB (116741444): serine/threonine-protein phosphatase 2B catalytic subunit beta isoform isoform X1 [K04348; EC 3.1.3.16]
* PPP3CA (116753887): serine/threonine-protein phosphatase 2B catalytic subunit alpha isoform isoform X1 [K04348; EC 3.1.3.16]
* PPP3CC (116755228): serine/threonine-protein phosphatase 2B catalytic subunit gamma isoform isoform X1 [K04348; EC 3.1.3.16]
* MAPK1 (116738910): mitogen-activated protein kinase 1 [K04371; EC 2.7.11.24]
* MAPK3 (116740620): mitogen-activated protein kinase 3 isoform X1 [K04371; EC 2.7.11.24]
* FOS (116749519): proto-oncogene c-Fos [K04379]
* IL1R1 (116763886): interleukin-1 receptor type 1 [K04386]
* TGFBR2 (116761798): TGF-beta receptor type-2 [K04388; EC 2.7.11.30]
* MAPK8 (116741257): mitogen-activated protein kinase 8 isoform X1 [K04440; EC 2.7.11.24]
* MAPK9 (116751302): mitogen-activated protein kinase 9 isoform X1 [K04440; EC 2.7.11.24]
* MAPK10 (116754735): mitogen-activated protein kinase 10 isoform X1 [K04440; EC 2.7.11.24]
* MAPK12 (116760605): mitogen-activated protein kinase 12 isoform X1 [K04441; EC 2.7.11.24]
* MAPK11 (116760782): mitogen-activated protein kinase 11 isoform X1 [K04441; EC 2.7.11.24]
* MAPK13 (116762796): mitogen-activated protein kinase 13 isoform X1 [K04441; EC 2.7.11.24]
* MAPK14 (116762798): mitogen-activated protein kinase 14 isoform X1 [K04441; EC 2.7.11.24]
* NFATC1 (116765202): nuclear factor of activated T-cells, cytoplasmic 1 isoform X1 [K04446]
* JAK2 (116755422): tyrosine-protein kinase JAK2 isoform X1 [K04447; EC 2.7.10.2]
* JUN (116761115): transcription factor AP-1 [K04448]
* CHUK (116741676): inhibitor of nuclear factor kappa-B kinase subunit alpha isoform X1 [K04467; EC 2.7.11.10]
* SMAD2 (116738762): mothers against decapentaplegic homolog 2 [K04500]
* SMAD4 (116764896): mothers against decapentaplegic homolog 4 [K04501]
* IL1B (116764546): interleukin-1 beta [K04519]
* TGFBR1 (116755848): TGF-beta receptor type-1 isoform X1 [K04674; EC 2.7.11.30]
* IFNG (116760539): interferon gamma [K04687]
* STAT3 (116745657): signal transducer and activator of transcription 3 isoform X1 [K04692]
* IL1RAP (116753487): interleukin-1 receptor accessory protein isoform X1 [K04723]
* NFKBIA (116749797): NF-kappa-B inhibitor alpha [K04734]
* RELA (116758150): transcription factor p65 isoform X1 [K04735]
* IL6R (116748787): interleukin-6 receptor subunit alpha [K05055]
* IL6ST (116751175): interleukin-6 receptor subunit beta isoform X1 [K05060]
* IL12RB1 (116751673): interleukin-12 receptor subunit beta-1 isoform X1 [K05063]
* IL23R (116758432): interleukin-23 receptor [K05065]
* IL2RA (116748786): interleukin-2 receptor subunit alpha [K05068]
* IL2RB (116760998): interleukin-2 receptor subunit beta isoform X1 [K05069]
* IL2RG (116747462): cytokine receptor common subunit gamma isoform X1 [K05070]
* IL4R (116740907): interleukin-4 receptor subunit alpha isoform X1 [K05071]
* IL21R (116739986): interleukin-21 receptor isoform X1 [K05075]
* IFNGR1 (116763420): interferon gamma receptor 1 isoform X1 [K05132]
* IFNGR2 (116752565): interferon gamma receptor 2 isoform X1 [K05133]
* IL6 (116759822): interleukin-6 isoform X1 [K05405]
* IL23A (116760221): interleukin-23 subunit alpha [K05426]
* IL2 (116754231): interleukin-2 [K05429]
* IL4 (116751393): interleukin-4 [K05430]
* IL21 (116754430): interleukin 21 [K05434]
* IL22 (116760942): interleukin 22 [K05445]
* IL17A (116762571): interleukin 17A [K05489]
* IL17F (116762521): interleukin 17F [K05494]
* LCK (116759447): tyrosine-protein kinase Lck [K05856; EC 2.7.10.2]
* NFKBIE (116761653): NF-kappa-B inhibitor epsilon [K05872]
* PPP3R2 (116755488): LOW QUALITY PROTEIN: calcineurin subunit B type 2 [K06268]
* PPP3R1 (116764139): calcineurin subunit B type 1 [K06268]
* CD3D (116758073): T-cell surface glycoprotein CD3 delta chain isoform X1 [K06450]
* CD3E (116758072): T-cell surface glycoprotein CD3 epsilon chain [K06451]
* CD3G (116757328): T-cell surface glycoprotein CD3 gamma chain [K06452]
* CD247 (116749538): T-cell surface glycoprotein CD3 zeta chain isoform X1 [K06453]
* CD4 (116761015): T-cell surface glycoprotein CD4 [K06454]
* 116762318: boLa class II histocompatibility antigen, DQB*0101 beta chain [K06752]
* 116762319: HLA class II histocompatibility antigen, DQ alpha 2 chain [K06752]
* 116762320: DLA class II histocompatibility antigen, DR-1 beta chain [K06752]
* 116762321: DLA class II histocompatibility antigen, DR-1 beta chain-like isoform X1 [K06752]
* 116762322: HLA class II histocompatibility antigen, DR alpha chain [K06752]
* 116762323: HLA class II histocompatibility antigen, DM alpha chain isoform X1 [K06752]
* 116762693: HLA class II histocompatibility antigen, DO beta chain [K06752]
* 116762836: HLA class II histocompatibility antigen, DO alpha chain-like [K06752]
* 116762888: HLA class II histocompatibility antigen, DM beta chain isoform X1 [K06752]
* MTOR (116751184): serine/threonine-protein kinase mTOR isoform X1 [K07203; EC 2.7.11.1]
* IKBKB (116746707): inhibitor of nuclear factor kappa-B kinase subunit beta isoform X1 [K07209; EC 2.7.11.10]
* IKBKG (116747398): NF-kappa-B essential modulator isoform X1 [K07210]
* 116764531: tyrosine-protein kinase ZAP-70 [K07360; EC 2.7.10.2]
* LAT (116740145): linker for activation of T-cells family member 1 isoform X1 [K07362]
* HIF1A (116748866): hypoxia-inducible factor 1-alpha isoform X1 [K08268]
* RUNX1 (116752916): runt-related transcription factor 1 isoform X1 [K08367]
* RXRA (116755213): retinoic acid receptor RXR-alpha isoform X1 [K08524]
* RXRB (116761744): retinoic acid receptor RXR-beta isoform X1 [K08525]
* RXRG (116757744): retinoic acid receptor RXR-gamma isoform X1 [K08526]
* RARA (116744993): retinoic acid receptor alpha isoform X1 [K08527]
* RORA (116748794): nuclear receptor ROR-alpha isoform X1 [K08532]
* RORC (116741760): nuclear receptor ROR-gamma isoform X1 [K08534]
* AHR (116759307): aryl hydrocarbon receptor [K09093]
* 116740513: interferon regulatory factor 4-like [K09445]
* IRF4 (116762699): interferon regulatory factor 4 isoform X1 [K09445]
* FOXP3 (116747498): forkhead box protein P3 isoform X1 [K10163]
* TBX21 (116746476): T-box transcription factor TBX21 [K10166]
* JAK1 (116756336): tyrosine-protein kinase JAK1 isoform X1 [K11217; EC 2.7.10.2]
* JAK3 (116751653): tyrosine-protein kinase JAK3 [K11218; EC 2.7.10.2]
* TYK2 (116751463): non-receptor tyrosine-protein kinase TYK2 isoform X1 [K11219; EC 2.7.10.2]
* STAT1 (116757187): signal transducer and activator of transcription 1-alpha/beta isoform X1 [K11220]
* 116745691: signal transducer and activator of transcription 5A isoform X1 [K11223]
* STAT5B (116745059): signal transducer and activator of transcription 5B isoform X1 [K11224]
* STAT6 (116760337): signal transducer and activator of transcription 6 isoform X1 [K11225]
* TGFB1 (116743550): transforming growth factor beta-1 proprotein isoform X1 [K13375]
* NFATC2 (116740306): nuclear factor of activated T-cells, cytoplasmic 2 isoform X1 [K17332]
* NFATC3 (116744362): nuclear factor of activated T-cells, cytoplasmic 3 isoform X1 [K17333]
* GATA3 (116749071): trans-acting T-cell-specific transcription factor GATA-3 isoform X1 [K17895]
* PRKCQ (116749251): protein kinase C theta type [K18052; EC 2.7.11.13]
* IL27RA (116751885): interleukin-27 receptor subunit alpha isoform X1 [K19598]
* IL27 (116739802): interleukin 27 subunit alpha [K22629]
* SMAD3 (116749508): mothers against decapentaplegic homolog 3 isoform X1 [K23605]
* EBI3 (116750889): interleukin 27 subunit beta [K24476]
